Zymoseptoria_brevis_gca_000966595.ASM96659v1-M-810.5470989025156 (icakin/zt-temperature-prothioconazole): beta-Alanine metabolism
Organism: Zymoseptoria brevis
5 reactions and 9 genes.
The model file names no subsystems; reactions are grouped by the subsystem or pathway that their identifiers have in BiGG, VMH, KEGG or MetaCyc, so a group may be only a fragment of its pathway.

- trimethylenediaminium(2+) + water + dioxygen -> 3-aminopropanal + hydrogen peroxide + ammonium + H+ in the cytosol. primary-amine oxidase (1.4.3.21), encoded by KJX98042 or KJX96759.
- 3-aminopropanal + water + NAD(1-) -> beta-alanine zwitterion + H+ + NADH(2-) in the cytosol. 3-aminopropanal:NAD+ oxidoreductase (1.2.1.3|1.2.1.5|1.2.1.19), encoded by KJY01957 or KJX97185 or KJX94385 or KJX95724.
- beta-alanine zwitterion + ATP(4-) + (R)-pantoate -> AMP(2-) + H+ + (R)-pantothenate + diphosphate(3-) in the cytosol. (R)-Pantoate:beta-alanine ligase (AMP-forming) (6.3.2.1), encoded by KJX92531.
- 3-hydroxypropanoyl-CoA(4-) + water -> 3-hydroxypropionate + coenzyme A(4-) + H+ in the mitochondrion. (3.1.2.4), encoded by KJY00121.
- L-aspartate + H+ -> beta-alanine zwitterion + carbon dioxide in the cytosol. L-aspartate 1-carboxy-lyase (beta-alanine-forming) (4.1.1.11|4.1.1.15), encoded by KJX97116.